One subsystem of KBase model GCF_000185985.2, a genome-scale metabolic model of Candidatus Blochmanniella vafra str. BVAF: 3 reactions and 3 genes.
The model file names no subsystems; reactions are grouped by the subsystem or pathway that their identifiers have in BiGG, VMH, KEGG or MetaCyc, so a group may be only a fragment of its pathway.

1. UDP-N-acetylmuramate:L-alanine ligase (ADP-forming), EC 6.3.2.8
   ATP + L-Alanine + UDP-MurNAc => ADP + Phosphate + H+ + UDP-N-acetylmuramoyl-L-alanine  (cytosol)
   Genes: BVAF_RS00705

2. UDP-N-acetylmuramoyl-L-alanine:D-glutamate ligase(ADP-forming), EC 6.3.2.9
   ATP + D-Glutamate + UDP-N-acetylmuramoyl-L-alanine => ADP + Phosphate + H+ + UDP-N-acetylmuramoyl-L-alanyl-D-glutamate  (cytosol)
   Genes: BVAF_RS00690

3. glutamate racemase, EC 5.1.1.3
   L-Glutamate <=> D-Glutamate  (cytosol)
   Genes: BVAF_RS02970

Genes: BVAF_RS00705, BVAF_RS00690, BVAF_RS02970

Subsystem: D-Glutamine and D-glutamate metabolism